Organism: Kitasatospora acidiphila. Proteins placed by automatic annotation (unreviewed entries).

Other members. Genes: E6W39_31000 (A0A540WF66)

Pathway: methylamine degradation (one-carbon metabolism) in Kitasatospora acidiphila.
